MapMan bin: Chromatin organisation > histone chaperone activities > CAF1 histone chaperone complex > component CAF1c/MSI
Species: Glycine max
Database: MapMan bin assignment (MapMan store resource 533)
Identifier: 12.2.1.3
Parent bin: Chromatin organisation > histone chaperone activities > CAF1 histone chaperone complex

Genes assigned to this bin (7):
- LOC100779302 (WD-40 repeat-containing protein MSI4)
- LOC100791834 (WD-40 repeat-containing protein MSI2-like)
- LOC100786023 (WD-40 repeat-containing protein MSI4)
- LOC100796217 (WD-40 repeat-containing protein MSI1)
- LOC100799018 (WD-40 repeat-containing protein MSI3)
- LOC100127416 (MSI1)
- FVE (WD-40 repeat-containing protein MSI4-like)
